Organism: Castanea mollissima
Source: PlantRegMap (part 1 of 3)

Genes with the motif in their promoter (3054):
g12773 g63713 g28479 g15100 g73823 augustus_masked-scaffold07411-abinit-gene-0.1 g72609 g64821 g43609 maker-scaffold12755-snap-gene-0.4 g66780 g37285 g77455 g30693 g17268 augustus_masked-scaffold13566-abinit-gene-0.2 g50675 g7319 g52989 g30149 g14711 g32166 maker-scaffold00879-augustus-gene-0.47 augustus_masked-scaffold13583-abinit-gene-0.0 augustus_masked-scaffold03484-abinit-gene-0.13
g33238 maker-scaffold00166-snap-gene-1.46 augustus_masked-scaffold01594-abinit-gene-0.6 g22460 augustus_masked-scaffold03584-abinit-gene-0.0 g45254 g11934 g32275 g6392 augustus_masked-scaffold07962-abinit-gene-0.3 g5123 g31788 maker-scaffold04465-augustus-gene-0.27 g54411 g4127 g25610 g22025 g557 augustus_masked-scaffold20076-abinit-gene-0.0 g5809 maker-scaffold01449-snap-gene-0.25 g29790 g6968 maker-scaffold12796-snap-gene-0.5 g8064
g31198 g72088 g62329 g50774 maker-scaffold10429-augustus-gene-0.7 maker-scaffold00387-augustus-gene-0.22 g47056 maker-scaffold02146-snap-gene-0.28 augustus_masked-scaffold07664-abinit-gene-0.1 g59888 g30989 g39820 g63658 g2068 g7385 g51061 g13064 augustus_masked-scaffold06442-abinit-gene-0.1 g44471 maker-scaffold16568-augustus-gene-0.2 maker-scaffold00676-augustus-gene-0.35 g65445 g25367 maker-scaffold03430-snap-gene-0.36 g3969
g72483 augustus_masked-scaffold10363-abinit-gene-0.0 augustus_masked-scaffold03679-abinit-gene-0.5 g70324 g75328 g56822 maker-scaffold14663-augustus-gene-0.6 g32847 g62006 maker-scaffold04181-snap-gene-0.27 maker-scaffold00632-augustus-gene-0.49 maker-scaffold01120-augustus-gene-0.32 g2327 g22058 maker-scaffold01980-snap-gene-0.36 maker-scaffold11779-augustus-gene-0.3 g14838 g17494 augustus_masked-scaffold03744-abinit-gene-0.2 g4122 maker-scaffold28987-snap-gene-0.3 maker-scaffold02793-snap-gene-0.22 maker-scaffold05355-augustus-gene-0.14 g8995 maker-scaffold06367-snap-gene-0.10
g51755 g53767 g78467 maker-scaffold12445-snap-gene-0.11 augustus_masked-scaffold07193-abinit-gene-0.2 g4901 g46452 g16196 maker-scaffold11897-augustus-gene-0.7 g65645 maker-scaffold05863-snap-gene-0.18 augustus_masked-scaffold00326-abinit-gene-1.3 g2567 maker-scaffold06880-snap-gene-0.9 maker-scaffold00729-augustus-gene-0.41 maker-scaffold02590-snap-gene-0.13 g626 maker-scaffold05799-augustus-gene-0.22 g34074 maker-scaffold10231-snap-gene-0.9 g38638 g52863 g73081 g17842 maker-scaffold02093-augustus-gene-0.38
augustus_masked-scaffold00774-abinit-gene-0.19 g58821 g30035 maker-scaffold00309-augustus-gene-0.39 g13289 g11231 maker-scaffold01270-augustus-gene-0.31 maker-scaffold14067-snap-gene-0.7 g24351 g37404 g36518 augustus_masked-scaffold02584-abinit-gene-0.6 g43632 g38464 g67501 maker-scaffold08947-augustus-gene-0.8 g32855 maker-scaffold00456-snap-gene-0.35 g42162 g56402 maker-scaffold15102-snap-gene-0.6 g45258 g17515 g22589 augustus_masked-scaffold13639-abinit-gene-0.1
g21730 augustus_masked-scaffold05840-abinit-gene-0.4 g12151 g7568 g22649 g10689 g66978 g29030 maker-scaffold19989-augustus-gene-0.2 g45123 g72968 g39909 g55421 g7672 maker-scaffold02392-snap-gene-0.25 augustus_masked-scaffold31648-abinit-gene-0.1 g41296 g33523 g28407 g33494 g67580 g32564 maker-scaffold01618-snap-gene-0.43 g48230 g14514
g24580 g5235 maker-scaffold00608-augustus-gene-0.31 g9512 augustus_masked-scaffold05607-abinit-gene-0.0 g60737 g3810 g68943 g70432 g47363 g63402 g46125 maker-scaffold00890-augustus-gene-0.33 g46510 maker-scaffold06380-augustus-gene-0.8 g74554 g49553 snap_masked-scaffold00478-abinit-gene-1.11 g64103 maker-scaffold08054-snap-gene-0.9 g59839 g25300 maker-scaffold14019-augustus-gene-0.2 g53752 g11750
g35226 maker-scaffold02784-augustus-gene-0.29 g25958 maker-scaffold08960-augustus-gene-0.6 g41731 g43971 g9520 g5761 maker-scaffold00978-augustus-gene-0.43 augustus_masked-scaffold02543-abinit-gene-0.0 maker-scaffold02189-snap-gene-0.37 g5189 maker-scaffold22420-augustus-gene-0.2 g6002 g5201 g5731 maker-scaffold05252-snap-gene-0.12 g10402 g13788 maker-scaffold18402-augustus-gene-0.7 g36517 snap_masked-scaffold08096-abinit-gene-0.13 maker-scaffold02844-snap-gene-0.19 g36526 g57566
g27407 augustus_masked-scaffold04510-abinit-gene-0.5 maker-scaffold04134-snap-gene-0.15 augustus_masked-scaffold09237-abinit-gene-0.1 g40971 g75184 g10350 g51413 g64774 g40317 maker-scaffold38779-snap-gene-0.2 augustus_masked-scaffold04597-abinit-gene-0.0 g62852 g16379 g60433 maker-scaffold07093-augustus-gene-0.14 snap_masked-scaffold01076-abinit-gene-0.24 g31375 maker-scaffold03619-snap-gene-0.23 augustus_masked-scaffold07137-abinit-gene-0.1 maker-scaffold01517-snap-gene-0.28 augustus_masked-scaffold06912-abinit-gene-0.2 maker-scaffold01495-augustus-gene-0.34 g45503 g36808
g19617 augustus_masked-scaffold00202-abinit-gene-0.1 g67702 g57898 g69668 maker-scaffold11912-augustus-gene-0.10 g53602 g33886 g62595 g33192 g72511 g37114 snap_masked-scaffold01900-abinit-gene-0.24 g58915 augustus_masked-scaffold10106-abinit-gene-0.0 g23611 snap_masked-scaffold19983-abinit-gene-0.1 augustus_masked-scaffold03014-abinit-gene-0.0 augustus_masked-scaffold02957-abinit-gene-0.2 g69103 maker-scaffold09914-snap-gene-0.6 g29331 maker-scaffold01088-augustus-gene-0.26 maker-scaffold01680-snap-gene-0.33 g4448
snap_masked-scaffold04675-abinit-gene-0.16 g27689 g55490 g1301 g8552 g30066 g13793 g71621 g59352 g27838 maker-scaffold11164-augustus-gene-0.9 g22042 g50153 augustus_masked-scaffold02813-abinit-gene-0.2 g14338 g29363 g27260 g30668 g23189 g32156 g35711 g23368 g66593 g7673 g69729
g56957 g29988 g46279 g63886 g48208 g73424 g39712 g50054 g23516 g31746 maker-scaffold14467-augustus-gene-0.5 g67973 g5719 g29156 augustus_masked-scaffold01291-abinit-gene-0.4 g54303 g49369 g16711 g57949 g63462 maker-scaffold02717-snap-gene-0.39 augustus_masked-scaffold06373-abinit-gene-0.0 g53501 g39403 snap_masked-scaffold07525-abinit-gene-0.7
g51041 g66594 maker-scaffold14801-snap-gene-0.7 maker-scaffold13136-augustus-gene-0.5 snap_masked-scaffold00126-abinit-gene-1.12 g57546 maker-scaffold00612-augustus-gene-0.37 augustus_masked-scaffold00195-abinit-gene-1.8 g6769 maker-scaffold06422-snap-gene-0.6 maker-scaffold00470-augustus-gene-0.53 maker-scaffold00347-snap-gene-0.39 maker-scaffold02799-snap-gene-0.24 snap_masked-scaffold00985-abinit-gene-0.20 g60804 g12673 g38058 g10845 g45895 maker-scaffold01717-augustus-gene-0.29 augustus_masked-scaffold00794-abinit-gene-0.16 maker-scaffold01255-snap-gene-0.33 g11281 g8637 g28981
g77816 g39134 augustus_masked-scaffold13610-abinit-gene-0.0 augustus_masked-scaffold00103-abinit-gene-0.1 g55739 g29866 g33734 g53694 g10500 maker-scaffold07430-augustus-gene-0.10 g6421 g35726 maker-scaffold04146-snap-gene-0.22 g62520 g64374 maker-scaffold02203-augustus-gene-0.24 maker-scaffold00950-snap-gene-0.37 g44681 g2451 g5952 maker-scaffold03129-augustus-gene-0.14 maker-scaffold05450-augustus-gene-0.11 g12481 g34645 g68136
g68047 snap_masked-scaffold00282-abinit-gene-0.30 g55352 g70590 g68715 g34964 augustus_masked-scaffold09971-abinit-gene-0.2 g16804 maker-scaffold00391-augustus-gene-0.43 g30274 maker-scaffold00711-snap-gene-0.31 maker-scaffold22534-augustus-gene-0.2 snap_masked-scaffold04212-abinit-gene-0.20 g34258 g62296 g66509 g17509 g43846 g10610 augustus_masked-scaffold10014-abinit-gene-0.0 g48503 g31215 maker-scaffold23715-augustus-gene-0.2 g66660 g60158
maker-scaffold00018-augustus-gene-0.30 g49615 g54930 maker-scaffold00270-augustus-gene-0.26 maker-scaffold01324-augustus-gene-0.44 g12959 g24238 g24346 g68398 g66187 g56352 g35687 g21209 g32372 g19657 g55365 maker-scaffold02331-snap-gene-0.37 g45795 g41223 g67803 g60265 g53558 g1733 snap_masked-scaffold30150-abinit-gene-0.1 maker-scaffold03464-augustus-gene-0.23
g15496 g3167 g6412 maker-scaffold13046-snap-gene-0.8 g51525 g10763 g47555 g3083 g3464 g70023 g15863 maker-scaffold00727-snap-gene-0.48 maker-scaffold14353-augustus-gene-0.7 maker-scaffold06391-snap-gene-0.17 g12777 snap_masked-scaffold00030-abinit-gene-1.32 g69215 g4054 g38029 g15976 maker-scaffold00258-snap-gene-0.47 g39272 augustus_masked-scaffold20561-abinit-gene-0.1 g68091 maker-scaffold01251-augustus-gene-0.35
maker-scaffold08404-snap-gene-0.14 g20849 g69278 g43263 g10647 g7096 g8964 maker-scaffold02764-augustus-gene-0.16 maker-scaffold29422-augustus-gene-0.5 augustus_masked-scaffold08524-abinit-gene-0.0 g43633 g61092 snap_masked-scaffold04711-abinit-gene-0.6 g27507 g51953 augustus_masked-scaffold03633-abinit-gene-0.4 g27058 maker-scaffold04306-augustus-gene-0.23 g9101 maker-scaffold19998-augustus-gene-0.3 g50173 g59930 g56405 maker-scaffold00802-snap-gene-0.47 g4237
g22326 maker-scaffold00238-snap-gene-0.37 snap_masked-scaffold24325-abinit-gene-0.1 maker-scaffold02996-augustus-gene-0.18 g54400 snap_masked-scaffold05153-abinit-gene-0.7 g52138 g74192 g67979 g34668 g32480 g66600 maker-scaffold00019-snap-gene-2.16 maker-scaffold09667-augustus-gene-0.8 g60094 g6456 g45971 g12381 g48569 maker-scaffold14306-augustus-gene-0.2 maker-scaffold04472-augustus-gene-0.14 g3206 g17890 g72570 g64775
maker-scaffold01345-snap-gene-0.42 maker-scaffold00246-augustus-gene-0.29 g50717 maker-scaffold18736-snap-gene-0.5 maker-scaffold14234-snap-gene-0.6 g67169 g74255 g10976 augustus_masked-scaffold00195-abinit-gene-1.10 g26464 maker-scaffold09851-augustus-gene-0.12 g25509 maker-scaffold00311-snap-gene-0.32 g56641 g4713 g56692 g1671 augustus_masked-scaffold12510-abinit-gene-0.1 augustus_masked-scaffold03258-abinit-gene-0.4 maker-scaffold14263-augustus-gene-0.2 g39614 g9329 g77140 g15515 g51995
g66727 g13118 g52505 maker-scaffold02576-snap-gene-0.22 g3295 g14341 g9136 maker-scaffold00257-augustus-gene-1.29 g13570 augustus_masked-scaffold00957-abinit-gene-0.0 maker-scaffold09542-snap-gene-0.5 g54929 augustus_masked-scaffold05145-abinit-gene-0.5 g28074 g44925 augustus_masked-scaffold15914-abinit-gene-0.2 g62603 g11908 snap_masked-scaffold01447-abinit-gene-0.18 g18100 maker-scaffold02108-snap-gene-0.19 g60475 g37054 g14295 g47397
g185 g56763 g71779 g7685 g30020 g57438 maker-scaffold04346-augustus-gene-0.32 g33280 maker-scaffold00602-augustus-gene-0.55 g48219 g69948 g5094 g24872 g23556 snap_masked-scaffold04233-abinit-gene-0.9 g71409 g48374 g55874 g49324 maker-scaffold00939-snap-gene-0.48 snap_masked-scaffold01129-abinit-gene-0.21 g34211 maker-scaffold02621-augustus-gene-0.19 g10482 maker-scaffold01145-augustus-gene-0.28
maker-scaffold03065-augustus-gene-0.18 g33227 g16542 g68745 g5528 g9258 snap_masked-scaffold00622-abinit-gene-0.48 maker-scaffold03280-augustus-gene-0.37 g56928 g420 g33063 maker-scaffold16798-snap-gene-0.5 g57267 g21756 g7359 g4099 g19465 maker-scaffold14010-snap-gene-0.3 g13514 augustus_masked-scaffold02847-abinit-gene-0.5 g55818 augustus_masked-scaffold00434-abinit-gene-0.12 g18621 g68585 g55820
g63583 g19501 maker-scaffold28441-snap-gene-0.4 g25111 maker-scaffold30255-snap-gene-0.6 snap_masked-scaffold01169-abinit-gene-0.24 g39965 snap_masked-scaffold03771-abinit-gene-0.12 g27786 maker-scaffold00807-snap-gene-0.27 g75476 g25706 maker-scaffold07010-augustus-gene-0.15 maker-scaffold00364-snap-gene-0.55 maker-scaffold01660-augustus-gene-0.27 maker-scaffold09256-snap-gene-0.13 maker-scaffold01328-snap-gene-0.25 maker-scaffold01190-snap-gene-0.31 g67740 maker-scaffold00209-snap-gene-1.34 maker-scaffold01157-augustus-gene-0.35 snap_masked-scaffold00470-abinit-gene-0.45 g79223 g29797 g72252
g33352 g44641 snap_masked-scaffold01592-abinit-gene-0.26 g50113 g66608 maker-scaffold11438-augustus-gene-0.4 g67913 g23376 g13700 maker-scaffold30263-augustus-gene-0.3 g51043 g39227 g22461 snap_masked-scaffold05909-abinit-gene-0.10 g2229 g35904 g66113 g8586 augustus_masked-scaffold04613-abinit-gene-0.5 augustus_masked-scaffold00494-abinit-gene-0.7 g42687 maker-scaffold06036-augustus-gene-0.10 g2573 g43975 g63736
g38867 maker-scaffold11821-snap-gene-0.1 maker-scaffold01136-augustus-gene-0.40 g17711 g51251 maker-scaffold01981-augustus-gene-0.26 g35148 g20318 g57605 maker-scaffold00951-snap-gene-0.36 maker-scaffold10496-augustus-gene-0.5 g28065 g8895 g71114 g12824 g16106 maker-scaffold18811-snap-gene-0.6 g44788 g60312 snap_masked-scaffold09996-abinit-gene-0.4 g71099 g62656 g57114 g6513 g44816
g62638 g75293 g54993 maker-scaffold01157-augustus-gene-0.38 maker-scaffold22497-augustus-gene-0.3 g56561 augustus_masked-scaffold39391-abinit-gene-0.1 augustus_masked-scaffold01905-abinit-gene-0.0 maker-scaffold07872-snap-gene-0.18 g781 g44856 g17721 maker-scaffold00747-snap-gene-0.52 g25963 g28803 augustus_masked-scaffold03035-abinit-gene-0.7 g14299 maker-scaffold12226-augustus-gene-0.8 g48203 g47212 g44451 augustus_masked-scaffold28953-abinit-gene-0.0 g4378 g15969 augustus_masked-scaffold09633-abinit-gene-0.0
maker-scaffold02060-augustus-gene-0.31 g19290 g22299 maker-scaffold02216-augustus-gene-0.18 g23305 g19178 augustus_masked-scaffold02753-abinit-gene-0.2 maker-scaffold10058-augustus-gene-0.8 augustus_masked-scaffold13842-abinit-gene-0.0 g76710 g55325 g3172 g35859 g9555 g8671 g3728 g20016 g5411 g30669 maker-scaffold02062-augustus-gene-0.31 maker-scaffold01469-augustus-gene-0.29 maker-scaffold00596-snap-gene-0.65 g20970 augustus_masked-scaffold01208-abinit-gene-0.9 maker-scaffold01366-augustus-gene-0.25
g9675 augustus_masked-scaffold00530-abinit-gene-0.5 g18117 augustus_masked-scaffold05958-abinit-gene-0.2 maker-scaffold30072-snap-gene-0.3 g73863 g54130 g10570 g6032 g13176 g409 g61444 g23253 snap_masked-scaffold00049-abinit-gene-0.26 g36350 g29553 g1041 maker-scaffold00194-augustus-gene-0.35 g5373 maker-scaffold21765-snap-gene-0.5 g67929 g25861 g57743 maker-scaffold21473-snap-gene-0.4 g51801
maker-scaffold03538-augustus-gene-0.18 g1086 g7761 augustus_masked-scaffold00325-abinit-gene-0.2 maker-scaffold16412-snap-gene-0.9 g25510 g43921 augustus_masked-scaffold00295-abinit-gene-1.1 augustus_masked-scaffold02729-abinit-gene-0.4 g619 maker-scaffold03316-augustus-gene-0.16 g19360 g51685 g39523 maker-scaffold01706-snap-gene-0.37 g55500 augustus_masked-scaffold00504-abinit-gene-0.7 g33751 g16250 g78897 g66709 g22661 g12907 g15580 g9266
g10055 g28933 g31095 g63198 g64513 g47262 g74498 maker-scaffold01690-augustus-gene-0.16 maker-scaffold00628-augustus-gene-0.44 g22810 g72268 g29255 g75484 g76323 g61884 g18279 maker-scaffold17357-augustus-gene-0.3 g30503 g45466 g22989 augustus_masked-scaffold11573-abinit-gene-0.1 maker-scaffold12160-augustus-gene-0.5 g2311 augustus_masked-scaffold01968-abinit-gene-0.4 maker-scaffold15866-snap-gene-0.10
g34820 g76783 maker-scaffold00013-snap-gene-0.32 g56273 maker-scaffold10929-augustus-gene-0.9 g54264 g61159 augustus_masked-scaffold26601-abinit-gene-0.0 g66824 augustus_masked-scaffold03095-abinit-gene-0.1 maker-scaffold05832-snap-gene-0.6 augustus_masked-scaffold00227-abinit-gene-1.3 maker-scaffold03195-augustus-gene-0.20 g37934 snap_masked-scaffold01316-abinit-gene-0.28 g54211 g1060 g58406 g38880 maker-scaffold00160-snap-gene-1.17 g1188 g2974 g23718 g30016 maker-scaffold03279-augustus-gene-0.20
maker-scaffold00349-snap-gene-1.31 g26338 g42921 g17512 g32573 augustus_masked-scaffold19095-abinit-gene-0.2 g23527 maker-scaffold37242-snap-gene-0.3 g53120 g6650 g55640 g5878 g61293 augustus_masked-scaffold01494-abinit-gene-0.11 maker-scaffold08331-snap-gene-0.11 g21338 g35478 g33710 maker-scaffold04405-snap-gene-0.24 snap_masked-scaffold00945-abinit-gene-0.26 g59829 g18015 augustus_masked-scaffold02528-abinit-gene-0.12 g60659 augustus_masked-scaffold06696-abinit-gene-0.3
g48527 maker-scaffold23975-augustus-gene-0.2 maker-scaffold01419-snap-gene-0.31 augustus_masked-scaffold00355-abinit-gene-0.3 augustus_masked-scaffold07992-abinit-gene-0.7 g54690 maker-scaffold17656-snap-gene-0.6 augustus_masked-scaffold00930-abinit-gene-0.12 g30592 g41322 snap_masked-scaffold00963-abinit-gene-0.20 g401 snap_masked-scaffold04160-abinit-gene-0.9 g14913 g39223 g58856 g44755 g33027 g34904 g70959 augustus_masked-scaffold19447-abinit-gene-0.1 g42593 maker-scaffold04676-augustus-gene-0.13 g22209 g6414
maker-scaffold00071-augustus-gene-0.17 snap_masked-scaffold17428-abinit-gene-0.2 maker-scaffold00267-snap-gene-1.14 maker-scaffold00305-snap-gene-0.42 g50575 g58687 g3927 g9525 g50878 augustus_masked-scaffold00162-abinit-gene-0.4 snap_masked-scaffold01015-abinit-gene-0.31 g64253 maker-scaffold07888-snap-gene-0.13 maker-scaffold04694-snap-gene-0.21 maker-scaffold10973-snap-gene-0.10 g16643 g46635 g43853 g41994 g4725 g69007 g24653 g43379 snap_masked-scaffold07101-abinit-gene-0.10 g22999
g56923 g29569 g14552 g5996 g21252 g16646 g47894 augustus_masked-scaffold01550-abinit-gene-0.4 maker-scaffold03781-augustus-gene-0.19 maker-scaffold09601-augustus-gene-0.10 g2335 g27421 maker-scaffold02884-snap-gene-0.17 g19043 g644 augustus_masked-scaffold00111-abinit-gene-1.9 g5294 g25152 g76360 g77755 g65362 g16135 augustus_masked-scaffold12874-abinit-gene-0.1 g44926 g24831
snap_masked-scaffold02546-abinit-gene-0.14 g18755 maker-scaffold12263-snap-gene-0.18 maker-scaffold05399-augustus-gene-0.9 g66220 snap_masked-scaffold03804-abinit-gene-0.10 augustus_masked-scaffold15637-abinit-gene-0.0 g19870 g30720 g27425 g72562 snap_masked-scaffold31966-abinit-gene-0.6 g79276 g48133 augustus_masked-scaffold03797-abinit-gene-0.3 g35006 g59336 g25789 maker-scaffold13361-augustus-gene-0.4 g862 g17426 maker-scaffold12846-snap-gene-0.6 g70609 g13563 g18276
g30546 augustus_masked-scaffold02046-abinit-gene-0.5 g34984 g1203 maker-scaffold01269-augustus-gene-0.37 maker-scaffold08388-snap-gene-0.13 g50674 g50715 g56564 g10639 maker-scaffold03238-augustus-gene-0.10 g24251 augustus_masked-scaffold06270-abinit-gene-0.2 g43696 g26114 maker-scaffold02432-snap-gene-0.34 maker-scaffold01568-augustus-gene-0.18 g761 g38766 g41952 maker-scaffold02097-augustus-gene-0.25 maker-scaffold13925-snap-gene-0.8 g66166 maker-scaffold00759-snap-gene-0.60 augustus_masked-scaffold14910-abinit-gene-0.1
g45525 maker-scaffold00100-augustus-gene-0.36 maker-scaffold04709-augustus-gene-0.21 maker-scaffold12944-augustus-gene-0.4 g68030 g55789 g16149 g22637 g23443 maker-scaffold00367-augustus-gene-0.34 maker-scaffold01165-augustus-gene-0.31 g66055 augustus_masked-scaffold08943-abinit-gene-0.4 maker-scaffold05282-augustus-gene-0.18 g32805 maker-scaffold04045-snap-gene-0.28 g16350 maker-scaffold06979-snap-gene-0.16 snap_masked-scaffold06418-abinit-gene-0.4 maker-scaffold10602-augustus-gene-0.9 maker-scaffold04881-augustus-gene-0.17 maker-scaffold03291-augustus-gene-0.17 g57076 g28463 g25512
g52923 maker-scaffold01704-snap-gene-0.28 g9732 maker-scaffold03538-augustus-gene-0.16 g26050 g70153 g78063 g10777 maker-scaffold26179-augustus-gene-0.0 g52653 g27216 maker-scaffold00340-augustus-gene-1.10 maker-scaffold07443-snap-gene-0.9 g50111 g57497 g21917 g64648 g50655 augustus_masked-scaffold00686-abinit-gene-0.13 maker-scaffold02162-snap-gene-0.26 g6026 g34605 g44007 augustus_masked-scaffold03933-abinit-gene-0.5 g38433
g46737 maker-scaffold00059-snap-gene-1.45 maker-scaffold04772-augustus-gene-0.17 g52369 g73073 g66680 maker-scaffold10910-augustus-gene-0.4 g49729 maker-scaffold04730-augustus-gene-0.13 g30049 g40327 maker-scaffold00962-snap-gene-0.42 g73486 g3891 g22129 g12734 g18917 g47552 g39989 g59548 maker-scaffold09234-augustus-gene-0.6 g59687 g8907 g10487 g24030

Regulon: augustus_masked-scaffold01286-abinit-gene-0.4 targets
